Taurine and hypotaurine metabolism - Carica papaya (papaya)
KEGG pathway cpap00430
Organism: Carica papaya (papaya) (Eukaryotes > Plants > Eudicots > Papaya family)
Projected from a reference pathway through KEGG orthologs, so not all of it need apply to this organism.
Class: Metabolism > Metabolism of other amino acids

## Reactions
L-Cysteate => Taurine. L-Cysteate <=> Taurine + CO2 (R01682, EC 4.1.1.15). Catalysed by glutamate decarboxylase: 110821987, GAD4 (110823716), 110825384.
Taurine => 5-L-Glutamyl-taurine. (5-L-Glutamyl)-peptide + Taurine <=> Peptide + 5-L-Glutamyl-taurine (R01687, EC 2.3.2.2). Catalysed by gamma-glutamyltranspeptidase / glutathione hydrolase / leukotriene-C4 hydrolase: 110812447, 110812470.
3-Sulfino-L-alanine => Hypotaurine. 3-Sulfino-L-alanine <=> Hypotaurine + CO2 (R02466, EC 4.1.1.15). Catalysed by glutamate decarboxylase: 110821987, GAD4, 110825384.
Hypotaurine => Taurine. Hypotaurine + NADPH + H+ + Oxygen <=> Taurine + NADP+ + H2O (R12959, EC 1.8.1.-). Catalysed by dimethylaniline monooxygenase (N-oxide forming) / hypotaurine monooxygenase: FMO1 (110812034), 110819041.

## Compounds on the reference map, across all species
Pyruvate; Acetyl-CoA; L-Glutamate; 2-Oxoglutarate; Acetate; L-Alanine; Acetaldehyde; Sulfite; L-Cysteine; Acetyl phosphate; Taurine; L-Cysteate; Hypotaurine; Sulfoacetaldehyde; 3-Sulfino-L-alanine; Cysteamine; Taurocyamine; N-Phosphotaurocyamine; Taurocholate; 2-Hydroxyethanesulfonate; 5-L-Glutamyl-taurine; Aminoacetaldehyde; Sulfoacetate; Sulfoacetyl-CoA

## Related pathways
Cysteine and methionine metabolism; Cyanoamino acid metabolism; Glutathione metabolism; Pyruvate metabolism; Sulfur metabolism
